A KEGG organism pathway
Organism: Vibrio alginolyticus (Prokaryotes > Bacteria > other Gammaproteobacteria > Vibrio)
Genes are placed on KEGG's reference pathway by orthology. The organism may not use every step.

Reaction sequence 1 (genes listed for only part of it):
Step 1: D-Glucose 1-phosphate => dTDP-glucose. dTTP + D-Glucose 1-phosphate <=> Diphosphate + dTDP-glucose (R02328, EC 2.7.7.24). Catalysed by glucose-1-phosphate thymidylyltransferase: N646_2386.
Step 2: dTDP-glucose => dTDP-4-oxo-6-deoxy-D-glucose. dTDP-glucose <=> dTDP-4-oxo-6-deoxy-D-glucose + H2O (R06513, EC 4.2.1.46). Catalysed by dTDP-glucose 4,6-dehydratase: N646_2385.
Step 3: dTDP-4-oxo-6-deoxy-D-glucose => dTDP-4-dehydro-beta-L-rhamnose. Reaction R06514. No gene is listed for this step.
Step 4: dTDP-4-dehydro-beta-L-rhamnose => dTDP-L-rhamnose. Reaction R02777. No gene is listed for this step.

Further reactions:
* D-Glucose 1-phosphate <=> D-Glucose 6-phosphate (R08639, EC 5.4.2.2). Catalysed by phosphoglucomutase: N646_2991.
* 1D-myo-Inositol 3-phosphate => myo-Inositol. 1D-myo-Inositol 3-phosphate + H2O <=> myo-Inositol + Orthophosphate (R01187, EC 3.1.3.25). Catalysed by myo-inositol-1(or 4)-monophosphatase: N646_2751.

This pathway is Streptomycin biosynthesis - Vibrio alginolyticus.
KEGG pathway vag00521
Class: Metabolism > Biosynthesis of other secondary metabolites

Streptomycin is an aminocyclitol-aminoglycoside antibiotic produced by Streptomyces griseus. Streptomycin consists of aminocyclitol (streptidine), 6-deoxyhexose (streptose), and N-methyl-L-glucosamine moieties, which are formed by independent biosynthetic pathways. All of the moieties are derived from D-glucose. The streptidine moiety is synthesized via myo-inositol, which is then oxidized at C-1 and transaminated to give scyllo-inosamine. After phosphorylation, the compound is transamidinated by arginine. The same procedure is repeated at the C-3 position. The streptose moiety is made from D-glucose via a dTDP-glucose pathway. The exact biosynthetic route for the N-methyl-L-glucosamine moiety is unknown, though the biosynthetic gene cluster have been proposed.
